Organism: Chenopodium quinoa
Source: MapMan bin assignment (MapMan store resource 546)

Genes assigned to this bin (2):
- aur62004784-ra
- aur62003395-ra

MapMan bin: Lipid metabolism > glycerolipid metabolism > phosphatidylethanolamine biosynthesis > extramitochondrial phosphatidylserine decarboxylation pathway > phosphatidylserine decarboxylase
Identifier: 5.2.4.2.1
Parent bin: Lipid metabolism > glycerolipid metabolism > phosphatidylethanolamine biosynthesis > extramitochondrial phosphatidylserine decarboxylation pathway
